AMP biosynthesis via salvage pathway in Bifidobacterium lemurum

Class: Purine metabolism. Proteins placed by automatic annotation (unreviewed entries).

Sub-pathway: AMP from ADP
Step 1 of 1: adenylate kinase (EC 2.7.4.3). Genes: adk (BLEM_0377, A0A261FVD4)
  AMP + ATP = 2 ADP [RHEA:12973]

Sub-pathway: AMP from adenine
Step 1 of 1: adenine phosphoribosyltransferase (EC 2.4.2.7). Genes: apt (BLEM_2153, A0A261FLK0)
  AMP + diphosphate = 5-phospho-alpha-D-ribose 1-diphosphate + adenine [RHEA:16609]
